# Protein biosynthesis > ribosome biogenesis > large ribosomal subunit (LSU) > LSU proteome > component uL2

Organism: Lotus japonicus
Source: MapMan bin assignment (MapMan store resource 543)

Genes assigned to this bin (5):
lotjagi1g1v0474100 lotjagi2g1v0005300 lotjagi2g1v0382300 lotjagi4g1v0127000 lotjagi4g1v0167900_lc

Identifier: 17.1.2.1.2
Parent bin: Protein biosynthesis > ribosome biogenesis > large ribosomal subunit (LSU) > LSU proteome
